Organism: Paenibacillus sambharensis. Proteins placed by automatic annotation (unreviewed entries).

Sub-pathway: thiamine phosphate from 4-amino-2-methyl-5-diphosphomethylpyrimidine and 4-methyl-5-(2-phosphoethyl)-thiazole
Step 1 of 1: thiamine phosphate synthase (EC 2.5.1.3). Genes: thiE (DNH61_14650, A0A2W1L868)
  2-(2-carboxy-4-methylthiazol-5-yl)ethyl phosphate + 4-amino-2-methyl-5-(diphosphooxymethyl)pyrimidine + 2 H(+) = thiamine phosphate + CO2 + diphosphate [RHEA:47848]
  2-[(2R,5Z)-2-carboxy-4-methylthiazol-5(2H)-ylidene]ethyl phosphate + 4-amino-2-methyl-5-(diphosphooxymethyl)pyrimidine + 2 H(+) = thiamine phosphate + CO2 + diphosphate [RHEA:47844]
  4-methyl-5-(2-phosphooxyethyl)-thiazole + 4-amino-2-methyl-5-(diphosphooxymethyl)pyrimidine + H(+) = thiamine phosphate + diphosphate [RHEA:22328]

Not placed at a step:
Member: glycine oxidase (EC 1.4.3.19). Genes: thiO (DNH61_14660, A0A2W1L783)
  glycine + O2 + H2O = glyoxylate + H2O2 + NH4(+) [RHEA:11532]
Member: tRNA uracil 4-sulfurtransferase (EC 2.8.1.4). Genes: thiI (DNH61_20690, A0A2W1L3I4)
  [ThiI sulfur-carrier protein]-S-sulfanyl-L-cysteine + a uridine in tRNA + 2 reduced [2Fe-2S]-[ferredoxin] + ATP + H(+) = [ThiI sulfur-carrier protein]-L-cysteine + a 4-thiouridine in tRNA + 2 oxidized [2Fe-2S]-[ferredoxin] + AMP + diphosphate [RHEA:24176]
  [ThiS sulfur-carrier protein]-C-terminal Gly-Gly-AMP + S-sulfanyl-L-cysteinyl-[cysteine desulfurase] + AH2 = [ThiS sulfur-carrier protein]-C-terminal-Gly-aminoethanethioate + L-cysteinyl-[cysteine desulfurase] + A + AMP + 2 H(+) [RHEA:43340]
Member: phosphomethylpyrimidine synthase (EC 4.1.99.17). Genes: thiC (DNH61_14640, A0A2W1L835)
  5-amino-1-(5-phospho-beta-D-ribosyl)imidazole + S-adenosyl-L-methionine = 4-amino-2-methyl-5-(phosphooxymethyl)pyrimidine + CO + 5'-deoxyadenosine + formate + L-methionine + 3 H(+) [RHEA:24840]
Member: thiazole synthase (EC 2.8.1.10). Genes: thiG (DNH61_14655, A0A2W1LJP5), thiG (DNH61_09845, A0A2W1LMI6)
  [ThiS sulfur-carrier protein]-C-terminal-Gly-aminoethanethioate + 2-iminoacetate + 1-deoxy-D-xylulose 5-phosphate = [ThiS sulfur-carrier protein]-C-terminal Gly-Gly + 2-[(2R,5Z)-2-carboxy-4-methylthiazol-5(2H)-ylidene]ethyl phosphate + 2 H2O + H(+) [RHEA:26297]

Pathway: thiamine diphosphate biosynthesis (cofactor biosynthesis) in Paenibacillus sambharensis.
